Organism: Streptococcus pantholopis. Proteins placed by automatic annotation (unreviewed entries).

Member: UDP-glucose 4-epimerase (EC 5.1.3.2). Genes: A0O21_02940 (A0A172Q6G7)
  UDP-alpha-D-glucose = UDP-alpha-D-galactose [RHEA:22168]

Pathway: galactose metabolism (carbohydrate metabolism) in Streptococcus pantholopis.
